Organism: Leptospira kemamanensis. Proteins placed by automatic annotation (unreviewed entries).

Sub-pathway: sn-glycerol 3-phosphate from glycerol
Step 1 of 1: glycerol kinase (EC 2.7.1.30). Genes: glpK (EHQ59_15370, A0A4R9JNW5)
  glycerol + ATP = sn-glycerol 3-phosphate + ADP + H(+) [RHEA:21644]

Pathway: glycerol degradation via glycerol kinase pathway (polyol metabolism) in Leptospira kemamanensis.
